CTP biosynthesis via de novo pathway in Aliiroseovarius halocynthiae

Class: Pyrimidine metabolism. Proteins placed by automatic annotation (unreviewed entries).

Sub-pathway: UDP from UMP (UMPK route)
Step 1 of 1: UMP kinase (EC 2.7.4.22). Genes: pyrH (FIL88_06355, A0A545SW34)
  UMP + ATP = UDP + ADP [RHEA:24400]

Sub-pathway: CTP from UDP
Step 2 of 2: CTP synthase (glutamine hydrolyzing) (EC 6.3.4.2). Genes: pyrG (FIL88_04135, A0A545SV09)
  UTP + L-glutamine + ATP + H2O = CTP + L-glutamate + ADP + phosphate + 2 H(+) [RHEA:26426]
  UTP + NH4(+) + ATP = CTP + ADP + phosphate + 2 H(+) [RHEA:16597]
  L-glutamine + H2O = L-glutamate + NH4(+) [RHEA:15889]
